Pathway: Histidine metabolism - Leptotrichia rugosa
KEGG pathway lrug00340
Organism: Leptotrichia rugosa (Prokaryotes > Bacteria > Fusobacteriota > Leptotrichia)
Projected from a reference pathway through KEGG orthologs, so not all of it need apply to this organism.
Only part of this genome's gene assignments is listed here.
Class: Metabolism > Amino acid metabolism

## Histidine biosynthesis, PRPP => histidine (module M00026, complete in this genome)
1) 5-Phospho-alpha-D-ribose 1-diphosphate <=> 1-(5-Phospho-D-ribosyl)-ATP. 1-(5-Phospho-D-ribosyl)-ATP + Diphosphate <=> ATP + 5-Phospho-alpha-D-ribose 1-diphosphate (R01071, EC 2.4.2.17). Catalysed by ATP phosphoribosyltransferase: hisG (AB8B22_05545).
2) 1-(5-Phospho-D-ribosyl)-ATP => Phosphoribosyl-AMP. 1-(5-Phospho-D-ribosyl)-ATP + H2O <=> Phosphoribosyl-AMP + Diphosphate (R04035, EC 3.6.1.31). Catalysed by phosphoribosyl-AMP cyclohydrolase / phosphoribosyl-ATP pyrophosphohydrolase: hisIE (AB8B22_05455).
3) Phosphoribosyl-AMP => 5-(5-Phospho-D-ribosylaminoformimino)-1-(5-phosphoribosyl)-imidazole-4-carboxamide. Phosphoribosyl-AMP + H2O <=> 5-(5-Phospho-D-ribosylaminoformimino)-1-(5-phosphoribosyl)-imidazole-4-carboxamide (R04037, EC 3.5.4.19). Catalysed by phosphoribosyl-AMP cyclohydrolase / phosphoribosyl-ATP pyrophosphohydrolase: hisIE.
4) 5-(5-Phospho-D-ribosylaminoformimino)-1-(5-phosphoribosyl)-imidazole-4-carboxamide <=> N-(5'-Phospho-D-1'-ribulosylformimino)-5-amino-1-(5''-phospho-D-ribosyl)-4-imidazolecarboxamide (R04640, EC 5.3.1.16). Catalysed by phosphoribosylformimino-5-aminoimidazole carboxamide ribotide isomerase: hisA (AB8B22_05475).
5) N-(5'-Phospho-D-1'-ribulosylformimino)-5-amino-1-(5''-phospho-D-ribosyl)-4-imidazolecarboxamide => D-erythro-1-(Imidazol-4-yl)glycerol 3-phosphate. N-(5'-Phospho-D-1'-ribulosylformimino)-5-amino-1-(5''-phospho-D-ribosyl)-4-imidazolecarboxamide + L-Glutamine <=> D-erythro-1-(Imidazol-4-yl)glycerol 3-phosphate + 1-(5'-Phosphoribosyl)-5-amino-4-imidazolecarboxamide + L-Glutamate (R04558, EC 4.3.2.10). Catalysed by imidazole glycerol-phosphate synthase subunit HisF: hisF (AB8B22_05470); imidazole glycerol-phosphate synthase subunit HisH: hisH (AB8B22_05485).
6) D-erythro-1-(Imidazol-4-yl)glycerol 3-phosphate => 3-(Imidazol-4-yl)-2-oxopropyl phosphate. Reaction R03457.
7) 3-(Imidazol-4-yl)-2-oxopropyl phosphate <=> L-Histidinol phosphate. L-Histidinol phosphate + 2-Oxoglutarate <=> 3-(Imidazol-4-yl)-2-oxopropyl phosphate + L-Glutamate (R03243, EC 2.6.1.9). Catalysed by histidinol-phosphate aminotransferase: hisC (AB8B22_05530).
8) L-Histidinol phosphate => L-Histidinol. Reaction R03013.
9) L-Histidinol => L-Histidinal. L-Histidinol + NAD+ <=> L-Histidinal + NADH + H+ (R03012, EC 1.1.1.23). Catalysed by histidinol dehydrogenase: hisD (AB8B22_05540).
10) L-Histidinal => L-Histidine. L-Histidinal + H2O + NAD+ <=> L-Histidine + NADH + H+ (R01163, EC 1.1.1.23). Catalysed by histidinol dehydrogenase: hisD.

## Modules complete in this genome
- Histidine biosynthesis, PRPP => histidine (M00026)
